L-proline biosynthesis in Stomoxys calcitrans

Class: Amino-acid biosynthesis. Proteins placed by automatic annotation (unreviewed entries).

Sub-pathway: L-glutamate 5-semialdehyde from L-glutamate
Step 2 of 2: glutamate-5-semialdehyde dehydrogenase (EC 1.2.1.41); glutamate 5-kinase (EC 2.7.2.11). Genes: 106093967 (A0A1I8NYW2)
  L-glutamate 5-semialdehyde + phosphate + NADP(+) = L-glutamyl 5-phosphate + NADPH + H(+) [RHEA:19541]
  L-glutamate + ATP = L-glutamyl 5-phosphate + ADP [RHEA:14877]

Sub-pathway: L-glutamate 5-semialdehyde from L-ornithine
Step 1 of 1: ornithine aminotransferase (EC 2.6.1.13). Genes: 106087074 (A0A1I8NTV1)
  a 2-oxocarboxylate + L-ornithine = L-glutamate 5-semialdehyde + an L-alpha-amino acid [RHEA:13877]

Sub-pathway: L-proline from L-glutamate 5-semialdehyde
Step 1 of 1: pyrroline-5-carboxylate reductase (EC 1.5.1.2). Genes: 106089267 (A0A1I8PIX4)
  L-proline + NAD(+) = (S)-1-pyrroline-5-carboxylate + NADH + 2 H(+) [RHEA:14105]
  L-proline + NADP(+) = (S)-1-pyrroline-5-carboxylate + NADPH + 2 H(+) [RHEA:14109]
Step 1 of 1: pyrroline-5-carboxylate reductase (EC 1.5.1.2). Genes: 106088172 (A0A1I8PIP8)
  L-proline + NADP(+) = (S)-1-pyrroline-5-carboxylate + NADPH + 2 H(+) [RHEA:14109]
  L-proline + NAD(+) = (S)-1-pyrroline-5-carboxylate + NADH + 2 H(+) [RHEA:14105]
